A KEGG organism pathway
Organism: Streptomyces seoulensis (Prokaryotes > Bacteria > Actinomycetota > Streptomyces)
The steps and any description are KEGG's general ones. This genome's genes are matched to them by orthology.

[Reactions]
* 1-Acyl-sn-glycerol 3-phosphate => Phosphatidate. Phosphatidate + CoA <=> 1-Acyl-sn-glycerol 3-phosphate + Acyl-CoA (R02241, EC 2.3.1.51). Catalysed by 1-acyl-sn-glycerol-3-phosphate acyltransferase: D0Z67_03230, D0Z67_04725, D0Z67_05690, D0Z67_07465, D0Z67_12165, D0Z67_12235.
* 1,2-Diacyl-sn-glycerol => Triacylglycerol. Triacylglycerol + CoA <=> 1,2-Diacyl-sn-glycerol + Acyl-CoA (R02251, EC 2.3.1.20). Catalysed by wax synthase / diacylglycerol O-acyltransferase: D0Z67_26130.
* sn-Glycerol 3-phosphate => Glycerol. sn-Glycerol 3-phosphate + H2O <=> Glycerol + Orthophosphate (R00841, EC 3.1.3.21). Catalysed by glycerol-1-phosphatase: D0Z67_05830.
* Glycerol => sn-Glycerol 3-phosphate. ATP + Glycerol <=> ADP + sn-Glycerol 3-phosphate (R00847, EC 2.7.1.30). Catalysed by glycerol kinase: glpK (D0Z67_05230).
* Digalactosyl-diacylglycerol => 1,2-Diacyl-3-beta-D-galactosyl-sn-glycerol. Digalactosyl-diacylglycerol + H2O <=> 1,2-Diacyl-3-beta-D-galactosyl-sn-glycerol + D-Galactose (R04470, EC 3.2.1.22). Catalysed by alpha-galactosidase: D0Z67_26430, D0Z67_02265.
* Glycerone => Glycerone phosphate. Phosphoenolpyruvate + Glycerone <=> Pyruvate + Glycerone phosphate (R01012, EC 2.7.1.121). Catalysed by phosphoenolpyruvate---glycerone phosphotransferase subunit DhaK: dhaK (D0Z67_01465); phosphoenolpyruvate---glycerone phosphotransferase subunit DhaL: dhaL (D0Z67_01470); phosphoenolpyruvate---glycerone phosphotransferase subunit DhaM: D0Z67_01475.
* D-Glyceraldehyde <=> D-Glycerate. D-Glyceraldehyde + NAD+ + H2O <=> D-Glycerate + NADH + H+ (R01752, EC 1.2.1.3). Catalysed by aldehyde dehydrogenase (NAD+): D0Z67_18250, D0Z67_25610, D0Z67_16060.
* D-Glycerate => 2-Phospho-D-glycerate. D-Glycerate + ATP <=> 2-Phospho-D-glycerate + ADP (R08572, EC 2.7.1.165). Catalysed by glycerate 2-kinase: D0Z67_24020.
* Glycerol <=> D-Glyceraldehyde. Glycerol + NADP+ <=> D-Glyceraldehyde + NADPH + H+ (R01041, EC 1.1.1.2). Catalysed by alcohol dehydrogenase (NADP+): D0Z67_18385.

Name of this pathway: Glycerolipid metabolism - Streptomyces seoulensis
KEGG pathway sseo00561
Class: Metabolism > Lipid metabolism
